Organism: Chlamydomonas reinhardtii
Source: MapMan bin assignment (MapMan 3, JGI v5.5)

PHD finger (1):
CHLRE_08g377200v5

Remodeling factors (1):
CHLRE_03g158550v5

Unclassified (1):
CHLRE_03g208000v5

MapMan bin: DNA > unspecified;DNA > synthesis/chromatin structure;RNA > regulation of transcription
Parent bin: DNA > unspecified;DNA > synthesis/chromatin structure;RNA
Child terms with annotated genes: DNA > unspecified;DNA > synthesis/chromatin structure;RNA > regulation of transcription > PHD finger transcription factor;RNA (1); DNA > unspecified;DNA > synthesis/chromatin structure;RNA > regulation of transcription > chromatin remodeling factors (1); DNA > unspecified;DNA > synthesis/chromatin structure;RNA > regulation of transcription > unclassified (1)
